Organism: Triticum turgidum
Source: MapMan bin assignment (PLAZA 5.0)

DNA-binding factor (2):
TRITD5Av1G056240 TRITD5Bv1G050810

Regulatory protein (2):
TRITD5Bv1G190680, TRITD5Av1G197510

MapMan bin: Chromatin organisation > organelle machinery > plastid nucleoid-associated activities
Identifier: 12.6.2
Parent bin: Chromatin organisation > organelle machinery
Child terms with annotated genes: Chromatin organisation > organelle machinery > plastid nucleoid-associated activities > DNA-binding factor (PEND) (2); Chromatin organisation > organelle machinery > plastid nucleoid-associated activities > regulatory protein (TCP34) (2)
